Peptidoglycan biosynthesis in Umezawaea tangerina

Class: Cell wall biogenesis. Proteins placed by automatic annotation (unreviewed entries).

Member: D-alanine--D-alanine ligase (EC 6.3.2.4). Genes: ddl (CLV43_104582, A0A2T0TAQ7), ddl (CLV43_101141, A0A2T0TJU6)
  2 D-alanine + ATP = D-alanyl-D-alanine + ADP + phosphate + H(+) [RHEA:11224]
Member: UDP-N-acetylmuramate dehydrogenase (EC 1.3.1.98). Genes: murB (CLV43_103117, A0A2T0TCK7)
  UDP-N-acetyl-alpha-D-muramate + NADP(+) = UDP-N-acetyl-3-O-(1-carboxyvinyl)-alpha-D-glucosamine + NADPH + H(+) [RHEA:12248]
Member: glutamate racemase (EC 5.1.1.3). Genes: murI (CLV43_114163, A0A2T0SPA9)
  L-glutamate = D-glutamate [RHEA:12813]
Member: UDP-N-acetylmuramoyl-L-alanine--D-glutamate ligase (EC 6.3.2.9). Genes: murD (CLV43_104318, A0A2T0T9Z2)
  UDP-N-acetyl-alpha-D-muramoyl-L-alanine + D-glutamate + ATP = UDP-N-acetyl-alpha-D-muramoyl-L-alanyl-D-glutamate + ADP + phosphate + H(+) [RHEA:16429]
Member: UDP-N-acetylglucosamine 1-carboxyvinyltransferase (EC 2.5.1.7). Genes: murA (CLV43_11799, A0A2T0SLP3)
  phosphoenolpyruvate + UDP-N-acetyl-alpha-D-glucosamine = UDP-N-acetyl-3-O-(1-carboxyvinyl)-alpha-D-glucosamine + phosphate [RHEA:18681]
Member: UDP-N-acetylmuramate--L-alanine ligase (EC 6.3.2.8). Genes: murC (CLV43_104315, A0A2T0T9Z8)
  UDP-N-acetyl-alpha-D-muramate + L-alanine + ATP = UDP-N-acetyl-alpha-D-muramoyl-L-alanine + ADP + phosphate + H(+) [RHEA:23372]
Member: UDP-N-acetylmuramoyl-L-alanyl-D-glutamate--2,6-diaminopimelate ligase (EC 6.3.2.13). Genes: murE (CLV43_104321, A0A2T0T9Z7)
  UDP-N-acetyl-alpha-D-muramoyl-L-alanyl-D-glutamate + meso-2,6-diaminopimelate + ATP = UDP-N-acetyl-alpha-D-muramoyl-L-alanyl-gamma-D-glutamyl-meso-2,6-diaminopimelate + ADP + phosphate + H(+) [RHEA:23676]
Member: UDP-N-acetylmuramoyl-tripeptide--D-alanyl-D-alanine ligase (EC 6.3.2.10). Genes: murF (CLV43_104320, A0A2T0T9Z3)
  D-alanyl-D-alanine + UDP-N-acetyl-alpha-D-muramoyl-L-alanyl-gamma-D-glutamyl-meso-2,6-diaminopimelate + ATP = UDP-N-acetyl-alpha-D-muramoyl-L-alanyl-gamma-D-glutamyl-meso-2,6-diaminopimeloyl-D-alanyl-D-alanine + ADP + phosphate + H(+) [RHEA:28374]
Member: phospho-N-acetylmuramoyl-pentapeptide-transferase (EC 2.7.8.13). Genes: mraY (CLV43_104319, A0A2T0TA25)
  UDP-N-acetyl-alpha-D-muramoyl-L-alanyl-gamma-D-glutamyl-meso-2,6-diaminopimeloyl-D-alanyl-D-alanine + di-trans,octa-cis-undecaprenyl phosphate = di-trans,octa-cis-undecaprenyl diphospho-N-acetyl-alpha-D-muramoyl-L-alanyl-D-glutamyl-meso-2,6-diaminopimeloyl-D-alanyl-D-alanine + UMP [RHEA:28386]
Member: undecaprenyldiphospho-muramoylpentapeptide beta-N-acetylglucosaminyltransferase (EC 2.4.1.227). Genes: murG (CLV43_104316, A0A2T0T9Z5)
  di-trans,octa-cis-undecaprenyl diphospho-N-acetyl-alpha-D-muramoyl-L-alanyl-D-glutamyl-meso-2,6-diaminopimeloyl-D-alanyl-D-alanine + UDP-N-acetyl-alpha-D-glucosamine = di-trans,octa-cis-undecaprenyl diphospho-[N-acetyl-alpha-D-glucosaminyl-(1->4)]-N-acetyl-alpha-D-muramoyl-L-alanyl-D-glutamyl-meso-2,6-diaminopimeloyl-D-alanyl-D-alanine + UDP + H(+) [RHEA:31227]
Member: lipid II isoglutaminyl synthase (glutamine-hydrolyzing) (EC 6.3.5.13); glutaminase (EC 3.5.1.2). Genes: gatD (CLV43_114325, A0A2T0SPT0)
  beta-D-GlcNAc-(1->4)-Mur2Ac(oyl-L-Ala-gamma-D-Glu-L-Lys-D-Ala-D-Ala)-di-trans,octa-cis-undecaprenyl diphosphate + L-glutamine + ATP + H2O = beta-D-GlcNAc-(1->4)-Mur2Ac(oyl-L-Ala-D-isoglutaminyl-L-Lys-D-Ala-D-Ala)-di-trans,octa-cis-undecaprenyl diphosphate + L-glutamate + ADP + phosphate + H(+) [RHEA:57928]
  L-glutamine + H2O = L-glutamate + NH4(+) [RHEA:15889]
Member: lipid II isoglutaminyl synthase (glutamine-hydrolyzing) (EC 6.3.5.13). Genes: murT (CLV43_114326, A0A2T0SPR8)
  beta-D-GlcNAc-(1->4)-Mur2Ac(oyl-L-Ala-gamma-D-Glu-L-Lys-D-Ala-D-Ala)-di-trans,octa-cis-undecaprenyl diphosphate + L-glutamine + ATP + H2O = beta-D-GlcNAc-(1->4)-Mur2Ac(oyl-L-Ala-D-isoglutaminyl-L-Lys-D-Ala-D-Ala)-di-trans,octa-cis-undecaprenyl diphosphate + L-glutamate + ADP + phosphate + H(+) [RHEA:57928]
  beta-D-GlcNAc-(1->4)-Mur2Ac(oyl-L-Ala-gamma-D-Glu-L-Lys-D-Ala-D-Ala)-di-trans,octa-cis-undecaprenyl diphosphate + ATP = beta-D-GlcNAc-(1->4)-Mur2Ac(oyl-L-Ala-gamma-D-O-P-Glu-L-Lys-D-Ala-D-Ala)-di-trans,octa-cis-undecaprenyl diphosphate + ADP [RHEA:59488]
  beta-D-GlcNAc-(1->4)-Mur2Ac(oyl-L-Ala-gamma-D-O-P-Glu-L-Lys-D-Ala-D-Ala)-di-trans,octa-cis-undecaprenyl diphosphate + NH4(+) = beta-D-GlcNAc-(1->4)-Mur2Ac(oyl-L-Ala-D-isoglutaminyl-L-Lys-D-Ala-D-Ala)-di-trans,octa-cis-undecaprenyl diphosphate + phosphate + H(+) [RHEA:57932]
Other members. Genes: CLV43_112309 (A0A2T0SSJ5), CLV43_10373 (A0A2T0TCE5), CLV43_103120 (A0A2T0TCI5), CLV43_1011012 (A0A2T0TLY8), CLV43_1011010 (A0A2T0TLZ0), CLV43_1011011 (A0A2T0TM89)
